Clusters of the STRING functional association network
Organism: Capsicum annuum

Mixed, incl. Cortical actin cytoskeleton, and Barbed-end actin filament capping: T459_27392, T459_27518, T459_27849, T459_18869, T459_17678, T459_17677, T459_08430, T459_10401, T459_10930, T459_01021, T459_01022
Cortical actin cytoskeleton, and Barbed-end actin filament capping: T459_17678, T459_17677, T459_10401, T459_01021, T459_01022
Formation of cytoplasmic translation initiation complex, and SUI1 domain: T459_24343, T459_03147, T459_22918, T459_11704, T459_25060, T459_33243, T459_19372, T459_05543, T459_20769, T459_20810, T459_10786, T459_07777, T459_08477, T459_01073, T459_12003, T459_11702, T459_11380, T459_01148, T459_35409, T459_34942, T459_33951, T459_29889, T459_30129, T459_27630, T459_24694, T459_24973, T459_25497, T459_25538, T459_26518, T459_21281, T459_21698, T459_18260, T459_15004, T459_11819, T459_13338, T459_07268, T459_07708, T459_04756, T459_05125, T459_05712, T459_06439, T459_06730, T459_00529, T459_02112
Mixed, incl. Spindle localization, and RNA recognition motif 2: T459_27451, T459_27721, T459_05839, T459_01368, T459_03879
SNARE complex, and Sec1 family: T459_33543, T459_21710, T459_26405, T459_23910, T459_03308, T459_16405, T459_03748, T459_30964, T459_17663, T459_18914, T459_10409, T459_10377, T459_08114, T459_12319, T459_00338, T459_00483, T459_16511, T459_15118, T459_17133, T459_17934, T459_34412, T459_34194, T459_33678, T459_31100, T459_27189, T459_27247, T459_24912, T459_26229, T459_26279, T459_26404, T459_19042, T459_19787, T459_19886, T459_19995, T459_20152, T459_20854, Knolle, T459_17062, T459_17184, T459_17193, T459_14835, T459_12839, T459_07857, T459_08060, T459_08824, T459_08990, T459_09235, T459_04978, T459_06194, T459_06356, T459_00248, T459_00479, T459_00598, T459_00918, T459_02746, T459_03073, T459_03361
SNARE complex, and Transcytosis: T459_33543, T459_21710, T459_26405, T459_23910, T459_03308, T459_16405, T459_03748, T459_30964, T459_18914, T459_10409, T459_08114, T459_12319, T459_00338, T459_16511, T459_15118, T459_17133, T459_17934, T459_34412, T459_34194, T459_33678, T459_27247, T459_24912, T459_26229, T459_26404, T459_19042, T459_19787, T459_19886, T459_20152, T459_20854, Knolle, T459_17062, T459_17184, T459_17193, T459_14835, T459_12839, T459_07857, T459_08060, T459_08824, T459_08990, T459_09235, T459_04978, T459_06194, T459_06356, T459_00248, T459_00918, T459_02746, T459_03073
Syntaxin, and Soluble NSF attachment protein activity: T459_23910, T459_03748, T459_30964, T459_10409, T459_08114, T459_12319, T459_16511, T459_15118, T459_17934, T459_33678, T459_27247, T459_24912, T459_26404, T459_19042, T459_19886, T459_20854, Knolle, T459_17062, T459_12839, T459_08990, T459_04978, T459_06356, T459_00918
Formation of cytoplasmic translation initiation complex, and SUI1 domain: T459_24343, T459_03147, T459_22918, T459_11704, T459_19372, T459_05543, T459_20769, T459_20810, T459_10786, T459_07777, T459_08477, T459_01073, T459_12003, T459_11702, T459_11380, T459_01148, T459_35409, T459_34942, T459_33951, T459_30129, T459_27630, T459_24973, T459_25497, T459_26518, T459_21281, T459_21698, T459_18260, T459_15004, T459_11819, T459_13338, T459_07268, T459_07708, T459_04756, T459_05125, T459_05712, T459_06439, T459_06730, T459_00529, T459_02112
Syntaxin, and Soluble NSF attachment protein activity: T459_03748, T459_30964, T459_10409, T459_08114, T459_12319, T459_16511, T459_15118, T459_17934, T459_33678, T459_27247, T459_26404, T459_19042, T459_19886, T459_20854, T459_17062, T459_08990, T459_04978, T459_00918
Mixed, incl. Soluble NSF attachment protein activity, and trans-Golgi network membrane organization: T459_30964, T459_10409, T459_08114, T459_12319, T459_15118, T459_33678, T459_27247, T459_19886, T459_20854, T459_17062, T459_08990, T459_04978
Vesicle transport v-SNARE, N-terminal, and trans-Golgi network membrane organization: T459_10409, T459_08114, T459_33678, T459_27247, T459_20854, T459_08990
Intra-Golgi traffic, and Transcytosis: T459_33543, T459_21710, T459_26405, T459_03308, T459_16405, T459_18914, T459_00338, T459_17133, T459_34194, T459_19787, T459_20152, T459_17184, T459_17193, T459_14835, T459_07857, T459_08060, T459_08824, T459_06194, T459_00248, T459_02746, T459_03073
Mixed, incl. Transcytosis, and Snare region anchored in the vesicle membrane C-terminus: T459_33543, T459_21710, T459_03308, T459_16405, T459_18914, T459_17133, T459_34194, T459_19787, T459_20152, T459_17193, T459_07857, T459_08824, T459_06194, T459_00248, T459_02746, T459_03073
Formation of cytoplasmic translation initiation complex, and OAS antiviral response: T459_03147, T459_22918, T459_11704, T459_19372, T459_05543, T459_10786, T459_01073, T459_12003, T459_11702, T459_11380, T459_01148, T459_35409, T459_34942, T459_33951, T459_30129, T459_27630, T459_24973, T459_25497, T459_26518, T459_21281, T459_21698, T459_18260, T459_15004, T459_11819, T459_13338, T459_07268, T459_07708, T459_04756, T459_05125, T459_05712, T459_06439, T459_06730, T459_00529, T459_02112
Mixed, incl. Snare region anchored in the vesicle membrane C-terminus, and BET1, SNARE domain: T459_33543, T459_21710, T459_03308, T459_18914, T459_17133, T459_19787, T459_20152, T459_07857, T459_08824, T459_00248, T459_03073
Mixed, incl. BET1, SNARE domain, and Golgi SNAP receptor complex, subunit 1: T459_33543, T459_03308, T459_18914, T459_19787, T459_20152, T459_07857
Formation of cytoplasmic translation initiation complex: T459_03147, T459_22918, T459_11704, T459_19372, T459_05543, T459_12003, T459_11702, T459_01148, T459_35409, T459_34942, T459_33951, T459_30129, T459_27630, T459_24973, T459_26518, T459_21281, T459_21698, T459_18260, T459_15004, T459_11819, T459_13338, T459_07268, T459_07708, T459_04756, T459_05125, T459_05712, T459_06439, T459_06730, T459_00529
Mixed, incl. Secretory granule, and NPSN/SNAP25-like, N-terminal SNARE domain: T459_17663, T459_00483, T459_27189, T459_26279, T459_19995, T459_00479, T459_00598
Sec20, and Fructose biosynthesis: T459_31419, T459_26346, T459_00797, T459_28792, T459_25981
Mixed, incl. Dsl1/NZR complex, and Membrane fusion protein Use1: T459_21772, T459_33590, T459_32277, T459_08181, T459_07626, T459_35079, T459_17205, T459_24827, T459_14576, T459_08337, T459_09660, T459_09661, T459_09662, T459_09665, T459_09663, T459_09664, T459_10159, T459_00638, T459_03212
Formation of cytoplasmic translation initiation complex: T459_03147, T459_22918, T459_11704, T459_19372, T459_05543, T459_12003, T459_11702, T459_01148, T459_34942, T459_33951, T459_30129, T459_27630, T459_24973, T459_26518, T459_21281, T459_21698, T459_18260, T459_07268, T459_07708, T459_05712, T459_06439, T459_06730, T459_00529
Mixed, incl. Dsl1/NZR complex, and Membrane fusion protein Use1: T459_33590, T459_32277, T459_08181, T459_07626, T459_35079, T459_17205, T459_14576, T459_08337, T459_09661, T459_09662, T459_09665, T459_10159, T459_00638, T459_03212
Mixed, incl. Membrane fusion protein Use1, and SNARE-complex protein Syntaxin-18, N-terminal: T459_33590, T459_32277, T459_08181, T459_07626, T459_35079, T459_17205, T459_03212
Dsl1/NZR complex, and Spindle checkpoint signaling: T459_14576, T459_08337, T459_09661, T459_09662, T459_00638
Formation of cytoplasmic translation initiation complex: T459_03147, T459_22918, T459_11704, T459_19372, T459_05543, T459_12003, T459_11702, T459_01148, T459_33951, T459_26518, T459_21698, T459_18260, T459_07268, T459_05712, T459_06439, T459_06730
Mixed, incl. Syntaxin, and Sec1-like, domain 3a: T459_30357, T459_20317, T459_32389, T459_16862, T459_01467
Retrograde transport at the Trans-Golgi-Network, and Golgi transport complex: T459_21828, T459_03166, T459_07152, T459_04441, T459_07956, T459_01074, T459_35712, T459_35521, T459_35548, T459_32601, T459_27918, T459_28407, T459_28505, T459_28506, T459_28614, T459_24777, T459_20402, T459_15651, T459_16274, T459_18580, T459_13946, T459_14348, T459_11840, T459_09816, T459_09817, T459_10924, T459_04979, T459_01061, T459_01118, T459_02573, T459_02751, T459_02752, T459_03567, T459_03711, T459_03751, T459_03759
Golgi transport complex, and COG4 transport protein: T459_35712, T459_35521, T459_32601, T459_27918, T459_28407, T459_24777, T459_16274, T459_18580, T459_14348, T459_09816, T459_09817, T459_10924, T459_01061, T459_01118, T459_02573, T459_03711, T459_03751, T459_03759
Golgi transport complex: T459_35521, T459_32601, T459_27918, T459_24777, T459_14348, T459_09817, T459_10924, T459_01061, T459_02573, T459_03751, T459_03759
Golgi transport complex: T459_32601, T459_24777, T459_10924, T459_01061, T459_02573
Eukaryotic 43S preinitiation complex: T459_03147, T459_22918, T459_19372, T459_05543, T459_12003, T459_01148, T459_33951, T459_26518, T459_21698, T459_07268, T459_06730
GARP complex, and Guanyl-nucleotide exchange factor complex: T459_21828, T459_03166, T459_07152, T459_04441, T459_07956, T459_01074, T459_35548, T459_28614, T459_15651, T459_11840, T459_04979, T459_02751, T459_02752, T459_03567
GARP complex: T459_07152, T459_04441, T459_01074, T459_35548, T459_28614, T459_15651, T459_04979, T459_02752
Eukaryotic 43S preinitiation complex: T459_19372, T459_12003, T459_26518, T459_21698, T459_07268, T459_06730
Cargo concentration in the ER, and Sec23-binding domain of Sec16: T459_34595, T459_02449, T459_02757, T459_15652, T459_08980, T459_14607, T459_16915, T459_02102, T459_29638, T459_27382, T459_28592, T459_25126, T459_22836, T459_21136, T459_18521, T459_18522, T459_18520, T459_18513, T459_15433, T459_11075, T459_07314, T459_10257, T459_04095, T459_04319, T459_04318, T459_05968, T459_01473, T459_01460, T459_01826, T459_02614, T459_03112, T459_03869, T459_03866
COPII vesicle coat, and COPII vesicle coating: T459_34595, T459_02449, T459_02757, T459_15652, T459_02102, T459_29638, T459_27382, T459_28592, T459_25126, T459_22836, T459_21136, T459_18521, T459_18522, T459_18520, T459_18513, T459_15433, T459_11075, T459_07314, T459_10257, T459_04319, T459_04318, T459_05968, T459_01473, T459_01826, T459_02614, T459_03112, T459_03869, T459_03866
COPII vesicle coat, and COPII vesicle coating: T459_34595, T459_02449, T459_02757, T459_15652, T459_02102, T459_29638, T459_28592, T459_22836, T459_18521, T459_18522, T459_18520, T459_18513, T459_15433, T459_11075, T459_07314, T459_10257, T459_04319, T459_04318, T459_05968, T459_02614, T459_03112, T459_03869, T459_03866
COPII vesicle coat: T459_34595, T459_02449, T459_02757, T459_15652, T459_28592, T459_18521, T459_18520, T459_18513, T459_15433, T459_11075, T459_07314, T459_04319, T459_05968, T459_02614, T459_03112, T459_03869
COPII-coated vesicle budding: T459_02449, T459_02757, T459_28592, T459_18521, T459_18520, T459_15433, T459_04319, T459_05968, T459_02614, T459_03112, T459_03869
COPII-coated vesicle cargo loading: T459_18521, T459_04319, T459_05968, T459_02614, T459_03112
